Organism: Spizellomyces punctatus DAOM BR117. Proteins placed by automatic annotation (unreviewed entries).

Other members. Genes: SPPG_07129 (A0A0L0H900)

Pathway: biotin biosynthesis (cofactor biosynthesis) in Spizellomyces punctatus DAOM BR117.
